A KEGG organism pathway
Organism: Achromobacter denitrificans (Prokaryotes > Bacteria > Betaproteobacteria > Achromobacter)
Projected from a reference pathway through KEGG orthologs, so not all of it need apply to this organism.

[Genes]
- APT56_17555: single-stranded-DNA-specific exonuclease RecJ [K07462; EC 3.1.-.-]
- APT56_27550: single-stranded DNA-binding protein [K03111]
- APT56_06850: DNA repair protein RecO [K03584]
- recR (APT56_22015): recombination protein RecR [K06187]
- recA (APT56_08235): DNA recombination/repair protein RecA [K03553]
- APT56_07960: DNA polymerase I [K02335; EC 2.7.7.7]
- APT56_05290: Holliday junction ATP-dependent DNA helicase RuvA [K03550]
- APT56_05275: ATP-dependent DNA helicase RuvB [K03551; EC 5.6.2.4]
- APT56_05295: crossover junction endodeoxyribonuclease RuvC [K01159; EC 3.1.21.10]
- APT56_14720: ATP-dependent DNA helicase RecG [K03655; EC 5.6.2.4]
- dnaE (APT56_09065): DNA polymerase III subunit alpha [K02337; EC 2.7.7.7]
- APT56_00290: DNA polymerase III subunit beta [K02338; EC 2.7.7.7]
- APT56_22025: DNA polymerase III subunit gamma/tau [K02343; EC 2.7.7.7]
- APT56_21505: DNA polymerase III subunit delta [K02340; EC 2.7.7.7]
- APT56_12440: DNA polymerase III subunit delta' [K02341; EC 2.7.7.7]
- APT56_03910: DNA polymerase III subunit epsilon [K02342; EC 2.7.7.7]
- APT56_21660: DNA polymerase III subunit epsilon [K02342; EC 2.7.7.7]
- APT56_06895: DNA polymerase III subunit chi [K02339; EC 2.7.7.7]
- APT56_02200: primosomal protein N' [K04066; EC 5.6.2.4]
- APT56_08085: primosomal replication protein N [K02686]

Name of this pathway: Homologous recombination - Achromobacter denitrificans
KEGG pathway adt03440
Class: Genetic Information Processing > Replication and repair

Homologous recombination (HR) is essential for the accurate repair of DNA double-strand breaks (DSBs), potentially lethal lesions. HR takes place in the late S-G2 phase of the cell cycle and involves the generation of a single-stranded region of DNA, followed by strand invasion, formation of a Holliday junction, DNA synthesis using the intact strand as a template, branch migration and resolution. It is investigated that RecA/Rad51 family proteins play a central role. The breast cancer susceptibility protein Brca2 and the RecQ helicase BLM (Bloom syndrome mutated) are tumor suppressors that maintain genome integrity, at least in part, through HR.
